EMBL GEMs Alkalibacter saccharofermentans DSM 14828: Transport, Inner Membrane
Organism: Alkalibacter saccharofermentans DSM 14828
74 reactions and 27 genes.
The model file names no subsystems; reactions are grouped by the subsystem or pathway that their identifiers have in BiGG, VMH, KEGG or MetaCyc, so a group may be only a fragment of its pathway.

1. 1,2 diacylglycerol transport via flipping (periplasm to cytoplasm, n-C12:0) (12DGR120tipp)
   1,2-Diacyl-sn-glycerol (didodecanoyl, n-C12:0) [periplasm] => 1,2-Diacyl-sn-glycerol (didodecanoyl, n-C12:0) [cytosol]

2. 1,2 diacylglycerol transport via flipping (periplasm to cytoplasm, n-C14:0) (12DGR140tipp)
   1,2-Diacyl-sn-glycerol (ditetradecanoyl, n-C14:0) [periplasm] => 1,2-Diacyl-sn-glycerol (ditetradecanoyl, n-C14:0) [cytosol]

3. 1,2 diacylglycerol transport via flipping (periplasm to cytoplasm, n-C16:0) (12DGR160tipp)
   1,2-Diacyl-sn-glycerol (dihexadecanoyl, n-C16:0) [periplasm] => 1,2-Diacyl-sn-glycerol (dihexadecanoyl, n-C16:0) [cytosol]

4. 1,2 diacylglycerol transport via flipping (periplasm to cytoplasm, n-C16:1) (12DGR161tipp)
   1,2-Diacyl-sn-glycerol (dihexadec-9-enoyl, n-C16:1) [periplasm] => 1,2-Diacyl-sn-glycerol (dihexadec-9-enoyl, n-C16:1) [cytosol]

5. 1,2 diacylglycerol transport via flipping (periplasm to cytoplasm, n-C18:0) (12DGR180tipp)
   1,2-Diacyl-sn-glycerol (dioctadecanoyl, n-C18:0) [periplasm] => 1,2-Diacyl-sn-glycerol (dioctadecanoyl, n-C18:0) [cytosol]

6. 1,2 diacylglycerol transport via flipping (periplasm to cytoplasm, n-C18:1) (12DGR181tipp)
   1,2-Diacyl-sn-glycerol (dioctadec-11-enoyl, n-C18:1) [periplasm] => 1,2-Diacyl-sn-glycerol (dioctadec-11-enoyl, n-C18:1) [cytosol]

7. 1,3-propanediol transporter (facilitated diffusion, periplasm) (13PPDtpp)
   1,3-Propanediol [periplasm] <=> 1,3-Propanediol [cytosol]

8. 2-Acyl-sn-glycero-3-phosphoethanolamine (n-C12:0) transporter via facilitated diffusion (periplasm) (2AGPE120tipp)
   2-Acyl-sn-glycero-3-phosphoethanolamine (n-C12:0) [periplasm] => 2-Acyl-sn-glycero-3-phosphoethanolamine (n-C12:0) [cytosol]

9. 2-Acyl-sn-glycero-3-phosphoethanolamine (n-C14:0) transporter via facilitated diffusion (periplasm) (2AGPE140tipp)
   2-Acyl-sn-glycero-3-phosphoethanolamine (n-C14:0) [periplasm] => 2-Acyl-sn-glycero-3-phosphoethanolamine (n-C14:0) [cytosol]

10. 2-Acyl-sn-glycero-3-phosphoethanolamine (n-C14:1) transporter via facilitated diffusion (periplasm) (2AGPE141tipp)
   2-Acyl-sn-glycero-3-phosphoethanolamine (n-C14:1) [periplasm] => 2-Acyl-sn-glycero-3-phosphoethanolamine (n-C14:1) [cytosol]

11. 2-Acyl-sn-glycero-3-phosphoethanolamine (n-C16:0) transporter via facilitated diffusion (periplasm) (2AGPE160tipp)
   2-Acyl-sn-glycero-3-phosphoethanolamine (n-C16:0) [periplasm] => 2-Acyl-sn-glycero-3-phosphoethanolamine (n-C16:0) [cytosol]

12. 2-Acyl-sn-glycero-3-phosphoethanolamine (n-C18:0) transporter via facilitated diffusion (periplasm) (2AGPE180tipp)
   2-Acyl-sn-glycero-3-phosphoethanolamine (n-C18:0) [periplasm] => 2-Acyl-sn-glycero-3-phosphoethanolamine (n-C18:0) [cytosol]

13. 2-Acyl-sn-glycero-3-phosphoethanolamine (n-C18:1) transporter via facilitated diffusion (periplasm) (2AGPE181tipp)
   2-Acyl-sn-glycero-3-phosphoethanolamine (n-C18:1) [periplasm] => 2-Acyl-sn-glycero-3-phosphoethanolamine (n-C18:1) [cytosol]

14. 2-Acyl-sn-glycero-3-phosphoglycerol (n-C16:1) transporter via facilitated diffusion (periplasm) (2AGPG161tipp)
   2-Acyl-sn-glycero-3-phosphoglycerol (n-C16:1) [periplasm] => 2-Acyl-sn-glycero-3-phosphoglycerol (n-C16:1) [cytosol]

15. 2DHGLCNkt tpp (2DHGLCNkt_tpp)
   H+ [periplasm] + 2-Dehydro-D-gluconate [periplasm] => H+ [cytosol] + 2-Dehydro-D-gluconate [cytosol]

16. 3OXOADPt LPAREN pp RPAREN (3OXOADPt_pp)
   H+ [periplasm] + 3-Oxoadipate [periplasm] <=> H+ [cytosol] + 3-Oxoadipate [cytosol]

17. 4 hydroxyphenylacetate transport in via proton symport periplasm (4HOXPACt2pp)
   H+ [periplasm] + 4-Hydroxyphenylacetate [periplasm] => H+ [cytosol] + 4-Hydroxyphenylacetate [cytosol]
   Genes: WP_073269017.1

18. Acetate transport out via proton symport (periplasm) (ACt2ipp)
   Acetate [cytosol] + H+ [cytosol] => Acetate [periplasm] + H+ [periplasm]

19. Adenine transport via proton symport (reversible) (periplasm) (ADEt2rpp)
   Adenine [periplasm] + H+ [periplasm] <=> Adenine [cytosol] + H+ [cytosol]
   Genes: WP_073272286.1

20. L-alanine transport in via sodium symport (periplasm) (ALAt4pp)
   L-Alanine [periplasm] + Sodium [periplasm] => L-Alanine [cytosol] + Sodium [cytosol]
   Genes: WP_073271294.1

21. L-Cysteinylglycine (Cys-Gly) transport via ABC system (periplasm) (CGLYabcpp)
   ATP [cytosol] + H2O [cytosol] + Cys-Gly [periplasm] => ADP [cytosol] + Cys-Gly [cytosol] + H+ [cytosol] + Phosphate [cytosol]

22. Choline transport via proton symport (periplasm) (CHLt2pp)
   Choline [periplasm] + H+ [periplasm] => Choline [cytosol] + H+ [cytosol]
   Genes: WP_073270836.1

23. L-cysteine export via facilitated transport (CYStpp)
   L-Cysteine [cytosol] => L-Cysteine [periplasm]
   Genes: WP_073269273.1 or WP_073270181.1

24. Iron (II) transport via ABC system (GTP) (periplasm) (FE2Gabcpp)
   GTP [cytosol] + H2O [cytosol] + Fe2+ [periplasm] => Fe2+ [cytosol] + GDP [cytosol] + H+ [cytosol] + Phosphate [cytosol]
   Genes: WP_084117023.1

25. Iron (III) transport via ABC system (GTP) (periplasm) (FE3Gabcpp)
   GTP [cytosol] + H2O [cytosol] + Fe3+ [periplasm] => Fe3+ [cytosol] + GDP [cytosol] + H+ [cytosol] + Phosphate [cytosol]
   Genes: WP_084117023.1

26. D-gluconate transport via proton symport, reversible (periplasm) (GLCNt2rpp)
   D-Gluconate [periplasm] + H+ [periplasm] <=> D-Gluconate [cytosol] + H+ [cytosol]
   Genes: WP_073269778.1

27. D-glucose transport via PEP:Pyr PTS (periplasm) (GLCptspp)
   Phosphoenolpyruvate [cytosol] + D-Glucose [periplasm] => D-Glucose 6-phosphate [cytosol] + Pyruvate [cytosol]
   Genes: WP_073269233.1 and WP_073272135.1

28. L-glutamate transport via proton symport, reversible (periplasm) (GLUt2rpp)
   L-Glutamate [periplasm] + H+ [periplasm] <=> L-Glutamate [cytosol] + H+ [cytosol]

29. Glyceraldehyde facilitated diffusion (periplasm) (GLYALDtpp)
   D-Glyceraldehyde [periplasm] <=> D-Glyceraldehyde [cytosol]
   Genes: WP_073269327.1

30. Glycerol transport via channel (periplasm) (GLYCtpp)
   Glycerol [cytosol] <=> Glycerol [periplasm]
   Genes: WP_073269327.1 (can also be spontaneous)

31. Glycine transport in via sodium symport (periplasm) (GLYt4pp)
   Glycine [periplasm] + Sodium [periplasm] => Glycine [cytosol] + Sodium [cytosol]
   Genes: WP_073271294.1

32. H2O transport via diffusion (periplasm) (H2Otpp)
   H2O [periplasm] <=> H2O [cytosol]
   Genes: none (spontaneous)

33. L-alanyl-L-glutamate transport in via proton symport (periplasm) (LALALGLUtpp)
   L-alanine-L-glutamate [periplasm] + H+ [periplasm] => L-alanine-L-glutamate [cytosol] + H+ [cytosol]

34. Nitrogen exchange, diffusion (periplasm) (N2trpp)
   Nitrogen [periplasm] <=> Nitrogen [cytosol]

35. Phosphatidate transport via ABC system (n-C12:0, periplasm) (PA120abcpp)
   ATP [cytosol] + H2O [cytosol] + 1,2-didodecanoyl-sn-glycerol 3-phosphate [cytosol] => ADP [cytosol] + H+ [cytosol] + Phosphate [cytosol] + 1,2-didodecanoyl-sn-glycerol 3-phosphate [periplasm]
   Genes: WP_073269196.1 or WP_073270762.1

36. Phosphatidate transport via ABC system (n-C14:0, periplasm) (PA140abcpp)
   ATP [cytosol] + H2O [cytosol] + 1,2-ditetradecanoyl-sn-glycerol 3-phosphate [cytosol] => ADP [cytosol] + H+ [cytosol] + Phosphate [cytosol] + 1,2-ditetradecanoyl-sn-glycerol 3-phosphate [periplasm]
   Genes: WP_073269196.1 or WP_073270762.1

37. Phosphatidate transport via ABC system (n-C16:1, periplasm) (PA161abcpp)
   ATP [cytosol] + H2O [cytosol] + 1,2-dihexadec-9-enoyl-sn-glycerol 3-phosphate [cytosol] => ADP [cytosol] + H+ [cytosol] + Phosphate [cytosol] + 1,2-dihexadec-9-enoyl-sn-glycerol 3-phosphate [periplasm]
   Genes: WP_073269196.1 or WP_073270762.1

38. Phosphatidate transport via ABC system (n-C18:0, periplasm) (PA180abcpp)
   ATP [cytosol] + H2O [cytosol] + 1,2-dioctadecanoyl-sn-glycerol 3-phosphate [cytosol] => ADP [cytosol] + H+ [cytosol] + Phosphate [cytosol] + 1,2-dioctadecanoyl-sn-glycerol 3-phosphate [periplasm]
   Genes: WP_073269196.1 or WP_073270762.1

39. Phosphatidate transport via ABC system (n-C18:1, periplasm) (PA181abcpp)
   ATP [cytosol] + H2O [cytosol] + 1,2-dioctadec-11-enoyl-sn-glycerol 3-phosphate [cytosol] => ADP [cytosol] + H+ [cytosol] + Phosphate [cytosol] + 1,2-dioctadec-11-enoyl-sn-glycerol 3-phosphate [periplasm]
   Genes: WP_073269196.1 or WP_073270762.1

40. Phosphatidylethanolamine transport via ABC system (n-C12:0, periplasm) (PE120abcpp)
   ATP [cytosol] + H2O [cytosol] + Phosphatidylethanolamine (didodecanoyl, n-C12:0) [cytosol] => ADP [cytosol] + H+ [cytosol] + Phosphate [cytosol] + Phosphatidylethanolamine (didodecanoyl, n-C12:0) [periplasm]
   Genes: WP_073269196.1 or WP_073270762.1

41. Phosphatidylethanolamine transport via ABC system (n-C14:0, periplasm) (PE140abcpp)
   ATP [cytosol] + H2O [cytosol] + Phosphatidylethanolamine (ditetradecanoyl, n-C14:0) [cytosol] => ADP [cytosol] + H+ [cytosol] + Phosphate [cytosol] + Phosphatidylethanolamine (ditetradecanoyl, n-C14:0) [periplasm]
   Genes: WP_073269196.1 or WP_073270762.1

42. Phosphatidylethanolamine transport via ABC system (n-C14:1, periplasm) (PE141abcpp)
   ATP [cytosol] + H2O [cytosol] + Phosphatidylethanolamine (ditetradec-7-enoyl, n-C14:1) [cytosol] => ADP [cytosol] + H+ [cytosol] + Phosphate [cytosol] + Phosphatidylethanolamine (ditetradec-7-enoyl, n-C14:1) [periplasm]
   Genes: WP_073269196.1 or WP_073270762.1

43. Phosphatidylethanolamine transport via ABC system (n-C16:0, periplasm) (PE160abcpp)
   ATP [cytosol] + H2O [cytosol] + Phosphatidylethanolamine (dihexadecanoyl, n-C16:0) [cytosol] => ADP [cytosol] + H+ [cytosol] + Phosphate [cytosol] + Phosphatidylethanolamine (dihexadecanoyl, n-C16:0) [periplasm]
   Genes: WP_073269196.1 or WP_073270762.1

44. Phosphatidylethanolamine transport via ABC system (n-C18:0, periplasm) (PE180abcpp)
   ATP [cytosol] + H2O [cytosol] + Phosphatidylethanolamine (dioctadecanoyl, n-C18:0) [cytosol] => ADP [cytosol] + H+ [cytosol] + Phosphate [cytosol] + Phosphatidylethanolamine (dioctadecanoyl, n-C18:0) [periplasm]
   Genes: WP_073269196.1 or WP_073270762.1

45. Phosphatidylethanolamine transport via ABC system (n-C18:1, periplasm) (PE181abcpp)
   ATP [cytosol] + H2O [cytosol] + Phosphatidylethanolamine (dioctadec-11-enoyl, n-C18:1) [cytosol] => ADP [cytosol] + H+ [cytosol] + Phosphate [cytosol] + Phosphatidylethanolamine (dioctadec-11-enoyl, n-C18:1) [periplasm]
   Genes: WP_073269196.1 or WP_073270762.1

46. Phosphatidylglycerol transport via ABC system (n-C12:0, periplasm) (PG120abcpp)
   ATP [cytosol] + H2O [cytosol] + Phosphatidylglycerol (didodecanoyl, n-C12:0) [cytosol] => ADP [cytosol] + H+ [cytosol] + Phosphate [cytosol] + Phosphatidylglycerol (didodecanoyl, n-C12:0) [periplasm]
   Genes: WP_073269196.1 or WP_073270762.1

47. Phosphatidylglycerol transport via ABC system (n-C14:0, periplasm) (PG140abcpp)
   ATP [cytosol] + H2O [cytosol] + Phosphatidylglycerol (ditetradecanoyl, n-C14:0) [cytosol] => ADP [cytosol] + H+ [cytosol] + Phosphate [cytosol] + Phosphatidylglycerol (ditetradecanoyl, n-C14:0) [periplasm]
   Genes: WP_073269196.1 or WP_073270762.1

48. Phosphatidylglycerol transport via ABC system (n-C16:0, periplasm) (PG160abcpp)
   ATP [cytosol] + H2O [cytosol] + Phosphatidylglycerol (dihexadecanoyl, n-C16:0) [cytosol] => ADP [cytosol] + H+ [cytosol] + Phosphate [cytosol] + Phosphatidylglycerol (dihexadecanoyl, n-C16:0) [periplasm]
   Genes: WP_073269196.1 or WP_073270762.1

49. Phosphatidylglycerol transport via ABC system (n-C16:1, periplasm) (PG161abcpp)
   ATP [cytosol] + H2O [cytosol] + Phosphatidylglycerol (dihexadec-9-enoyl, n-C16:1) [cytosol] => ADP [cytosol] + H+ [cytosol] + Phosphate [cytosol] + Phosphatidylglycerol (dihexadec-9-enoyl, n-C16:1) [periplasm]
   Genes: WP_073269196.1 or WP_073270762.1

50. Phosphatidylglycerol transport via ABC system (n-C18:0, periplasm) (PG180abcpp)
   ATP [cytosol] + H2O [cytosol] + Phosphatidylglycerol (dioctadecanoyl, n-C18:0) [cytosol] => ADP [cytosol] + H+ [cytosol] + Phosphate [cytosol] + Phosphatidylglycerol (dioctadecanoyl, n-C18:0) [periplasm]
   Genes: WP_073269196.1 or WP_073270762.1

51. Phosphatidylglycerol transport via ABC system (n-C18:1, periplasm) (PG181abcpp)
   ATP [cytosol] + H2O [cytosol] + Phosphatidylglycerol (dioctadec-11-enoyl, n-C18:1) [cytosol] => ADP [cytosol] + H+ [cytosol] + Phosphate [cytosol] + Phosphatidylglycerol (dioctadec-11-enoyl, n-C18:1) [periplasm]
   Genes: WP_073269196.1 or WP_073270762.1

52. Phosphatidylglycerophosphate transport via ABC system (n-C12:0, periplasm) (PGP120abcpp)
   ATP [cytosol] + H2O [cytosol] + Phosphatidylglycerophosphate (didodecanoyl, n-C12:0) [cytosol] => ADP [cytosol] + H+ [cytosol] + Phosphate [cytosol] + Phosphatidylglycerophosphate (didodecanoyl, n-C12:0) [periplasm]
   Genes: WP_073269196.1 or WP_073270762.1

53. Phosphatidylglycerophosphate transport via ABC system (n-C14:0, periplasm) (PGP140abcpp)
   ATP [cytosol] + H2O [cytosol] + Phosphatidylglycerophosphate (ditetradecanoyl, n-C14:0) [cytosol] => ADP [cytosol] + H+ [cytosol] + Phosphate [cytosol] + Phosphatidylglycerophosphate (ditetradecanoyl, n-C14:0) [periplasm]
   Genes: WP_073269196.1 or WP_073270762.1

54. Phosphatidylglycerophosphate transport via ABC system (n-C16:0, periplasm) (PGP160abcpp)
   ATP [cytosol] + H2O [cytosol] + Phosphatidylglycerophosphate (dihexadecanoyl, n-C16:0) [cytosol] => ADP [cytosol] + H+ [cytosol] + Phosphate [cytosol] + Phosphatidylglycerophosphate (dihexadecanoyl, n-C16:0) [periplasm]
   Genes: WP_073269196.1 or WP_073270762.1

55. Phosphatidylglycerophosphate transport via ABC system (n-C16:1, periplasm) (PGP161abcpp)
   ATP [cytosol] + H2O [cytosol] + Phosphatidylglycerophosphate (dihexadec-9-enoyl, n-C16:1) [cytosol] => ADP [cytosol] + H+ [cytosol] + Phosphate [cytosol] + Phosphatidylglycerophosphate (dihexadec-9-enoyl, n-C16:1) [periplasm]
   Genes: WP_073269196.1 or WP_073270762.1

56. Phosphatidylglycerophosphate transport via ABC system (n-C18:0, periplasm) (PGP180abcpp)
   ATP [cytosol] + H2O [cytosol] + Phosphatidylglycerophosphate (dioctadecanoyl, n-C18:0) [cytosol] => ADP [cytosol] + H+ [cytosol] + Phosphate [cytosol] + Phosphatidylglycerophosphate (dioctadecanoyl, n-C18:0) [periplasm]
   Genes: WP_073269196.1 or WP_073270762.1

57. Phosphatidylglycerophosphate transport via ABC system (n-C18:1, periplasm) (PGP181abcpp)
   ATP [cytosol] + H2O [cytosol] + Phosphatidylglycerophosphate (dioctadec-11-enoyl, n-C18:1) [cytosol] => ADP [cytosol] + H+ [cytosol] + Phosphate [cytosol] + Phosphatidylglycerophosphate (dioctadec-11-enoyl, n-C18:1) [periplasm]
   Genes: WP_073269196.1 or WP_073270762.1

58. Protoheme transport via ABC system (periplasm) (PHEMEabcpp), EC 3.6.3.41
   ATP [cytosol] + H2O [cytosol] + Protoheme [cytosol] => ADP [cytosol] + H+ [cytosol] + Phosphate [cytosol] + Protoheme [periplasm]
   Genes: WP_073269034.1 and WP_073269035.1 and WP_073269038.1

59. Inorganic diphosphatase (one proton translocation) (periplasm) (PPA_1pp), EC 3.6.1.1
   H2O [cytosol] + Diphosphate [cytosol] => 2 Phosphate [cytosol] + H+ [periplasm]
   Genes: WP_073269861.1

60. Propanal transport via channel (periplasm) (PPALtpp)
   Propanal [cytosol] <=> Propanal [periplasm]

61. Na+/Propionate symporter (periplasm) (PPAt4pp)
   Sodium [periplasm] + Propionate (n-C3:0) [periplasm] => Sodium [cytosol] + Propionate (n-C3:0) [cytosol]
   Genes: WP_073269227.1

62. Na+/Proline-L symporter (periplasm) (PROt4pp)
   Sodium [periplasm] + L-Proline [periplasm] => Sodium [cytosol] + L-Proline [cytosol]
   Genes: WP_073269227.1

63. D-ribose transport via ABC system (periplasm) (RIBabcpp), EC 3.6.3.17
   ATP [cytosol] + H2O [cytosol] + D-Ribose [periplasm] => ADP [cytosol] + H+ [cytosol] + Phosphate [cytosol] + D-Ribose [cytosol]
   Genes: WP_073270269.1

64. Sucrose transport via PEP:Pyr  (periplasm) (SUCptspp)
   Phosphoenolpyruvate [cytosol] + Sucrose [periplasm] => Pyruvate [cytosol] + Sucrose 6-phosphate [cytosol]
   Genes: WP_073269275.1

65. Urea transport via facilitate diffusion (periplasm) (UREAtpp)
   Urea [periplasm] <=> Urea [cytosol]
   Genes: WP_073269327.1

66. L-xylulose transport in via proton symport (periplasm) (XYLUt2pp)
   H+ [periplasm] + L-Xylulose [periplasm] => H+ [cytosol] + L-Xylulose [cytosol]

67. Arsenate reversible transport via symport (periplasm) (ASO4rt2rpp)
   H+ [periplasm] + Arsenate [periplasm] <=> Arsenate [cytosol] + H+ [cytosol]
   Genes: WP_073269786.1

68. Arsenate transporter via sodium antiport (periplasm) (ASO4t4pp)
   Arsenate [cytosol] + Sodium [periplasm] => Sodium [cytosol] + Arsenate [periplasm]
   Genes: WP_073271225.1

69. Calcium transport via ABC system (periplasm) (CA2abc1pp), EC 3.6.3.8
   ATP [cytosol] + Calcium [cytosol] + H2O [cytosol] => ADP [cytosol] + H+ [cytosol] + Phosphate [cytosol] + Calcium [periplasm]

70. Calcium transport via ABC system (periplasm) (CA2abcpp), EC 3.6.3.8
   ATP [cytosol] + H2O [cytosol] + Calcium [periplasm] => ADP [cytosol] + Calcium [cytosol] + H+ [cytosol] + Phosphate [cytosol]
   Genes: WP_073271185.1

71. D-arabinose transport via proton symport (periplasm) (DARBt2rpp)
   H+ [periplasm] + D Arabinose [periplasm] => H+ [cytosol] + D Arabinose [cytosol]

72. D-arabinose transport via proton antiport (periplasm) (DARBt3ipp)
   H+ [periplasm] + D Arabinose [cytosol] => H+ [cytosol] + D Arabinose [periplasm]
   Genes: WP_073271393.1

73. Melibiose transport in via symport (periplasm) (MELIBt2pp)
   H+ [periplasm] + Melibiose [periplasm] => H+ [cytosol] + Melibiose [cytosol]
   Genes: WP_073270143.1 or WP_073270146.1 or WP_084116802.1

74. Melibiose transport in via antiport (periplasm) (MELIBt3ipp)
   Melibiose [cytosol] + H+ [periplasm] => H+ [cytosol] + Melibiose [periplasm]

Genes: WP_073269017.1, WP_073272286.1, WP_073271294.1, WP_073269786.1, WP_073271225.1, WP_073271185.1, WP_073270836.1, WP_073269273.1, WP_073270181.1, WP_073271393.1, WP_084117023.1, WP_073269778.1, WP_073269233.1, WP_073272135.1, WP_073269327.1, WP_073270143.1, WP_073270146.1, WP_084116802.1, WP_073269196.1, WP_073270762.1, WP_073269034.1, WP_073269035.1, WP_073269038.1, WP_073269861.1, WP_073269227.1, WP_073270269.1, WP_073269275.1